L-serine biosynthesis in Marinobacter pelagius

Class: Amino-acid biosynthesis. Proteins placed by automatic annotation (unreviewed entries).

Sub-pathway: L-serine from 3-phospho-D-glycerate
Step 1 of 3: phosphoglycerate dehydrogenase (EC 1.1.1.95); 2-oxoglutarate reductase (EC 1.1.1.399). Genes: SAMN04487961_1570 (A0A1I4UTV2)
  (2R)-3-phosphoglycerate + NAD(+) = 3-phosphooxypyruvate + NADH + H(+) [RHEA:12641]
  (R)-2-hydroxyglutarate + NAD(+) = 2-oxoglutarate + NADH + H(+) [RHEA:49612]
Step 2 of 3: phosphoserine transaminase (EC 2.6.1.52). Genes: serC (SAMN04487961_2094, A0A1I4W4U8)
  O-phospho-L-serine + 2-oxoglutarate = 3-phosphooxypyruvate + L-glutamate [RHEA:14329]
  4-(phosphooxy)-L-threonine + 2-oxoglutarate = (R)-3-hydroxy-2-oxo-4-phosphooxybutanoate + L-glutamate [RHEA:16573]
Step 3 of 3: phosphoserine phosphatase (EC 3.1.3.3). Genes: SAMN04487961_1526 (A0A1I4US03)
  O-phospho-L-serine + H2O = L-serine + phosphate [RHEA:21208]
  O-phospho-D-serine + H2O = D-serine + phosphate [RHEA:24873]
